L-valine biosynthesis in Hyphococcus luteus

Class: Amino-acid biosynthesis. Proteins placed by automatic annotation (unreviewed entries).

Sub-pathway: L-valine from pyruvate
Step 1 of 4: acetolactate synthase (EC 2.2.1.6). Genes: CW354_21675 (A0A2S7JZ71), CW354_21680 (A0A2S7JZ82)
  2 pyruvate + H(+) = (2S)-2-acetolactate + CO2 [RHEA:25249]
Step 2 of 4: ketol-acid reductoisomerase (NADP(+)) (EC 1.1.1.86); ketol-acid reductoisomerase [NAD(P)(+)] (EC 1.1.1.383). Genes: ilvC (CW354_21685, A0A2S7JZ77)
  (2R)-2,3-dihydroxy-3-methylbutanoate + NADP(+) = (2S)-2-acetolactate + NADPH + H(+) [RHEA:22068]
  (2R,3R)-2,3-dihydroxy-3-methylpentanoate + NADP(+) = (S)-2-ethyl-2-hydroxy-3-oxobutanoate + NADPH + H(+) [RHEA:13493]
Step 3 of 4: dihydroxy-acid dehydratase (EC 4.2.1.9). Genes: ilvD (CW354_21690, A0A2S7JZ70)
  (2R)-2,3-dihydroxy-3-methylbutanoate = 3-methyl-2-oxobutanoate + H2O [RHEA:24809]
  (2R,3R)-2,3-dihydroxy-3-methylpentanoate = (S)-3-methyl-2-oxopentanoate + H2O [RHEA:27694]
Step 4 of 4: branched-chain-amino-acid transaminase (EC 2.6.1.42). Genes: ilvE (CW354_14395, A0A2S7K2F5)
  L-isoleucine + 2-oxoglutarate = (S)-3-methyl-2-oxopentanoate + L-glutamate [RHEA:24801]
  L-valine + 2-oxoglutarate = 3-methyl-2-oxobutanoate + L-glutamate [RHEA:24813]
  L-leucine + 2-oxoglutarate = 4-methyl-2-oxopentanoate + L-glutamate [RHEA:18321]
